Steroid biosynthesis - Rissa tridactyla (black-legged kittiwake)
KEGG pathway rtd00100
Organism: Rissa tridactyla (black-legged kittiwake) (Eukaryotes > Animals > Birds > other Neoaves)
Projected from a reference pathway through KEGG orthologs, so not all of it need apply to this organism.
Class: Metabolism > Lipid metabolism

Cholesterol biosynthesis, FPP => cholesterol (module M00101, partly present)
1) trans,trans-Farnesyl diphosphate => Presqualene diphosphate. 2 trans,trans-Farnesyl diphosphate <=> Diphosphate + Presqualene diphosphate (R00702, EC 2.5.1.21). Catalysed by farnesyl-diphosphate farnesyltransferase: FDFT1 (128906511).
2) Presqualene diphosphate => Squalene. Presqualene diphosphate + NADPH + H+ <=> Diphosphate + Squalene + NADP+ (R02872, EC 2.5.1.21). Catalysed by farnesyl-diphosphate farnesyltransferase: FDFT1.
3) Squalene => (S)-2,3-Epoxysqualene. Squalene + Oxygen + [Reduced NADPH---hemoprotein reductase] <=> (S)-2,3-Epoxysqualene + [Oxidized NADPH---hemoprotein reductase] + H2O (R02874, EC 1.14.14.17). Catalysed by squalene monooxygenase: SQLE (128906291).
4) (S)-2,3-Epoxysqualene <=> Lanosterol (R03199, EC 5.4.99.7). Catalysed by lanosterol synthase: LSS (128913050).
5) Lanosterol => 4,4-Dimethyl-5alpha-cholesta-8,14,24-trien-3beta-ol. Lanosterol + 3 [Reduced NADPH---hemoprotein reductase] + 3 Oxygen <=> 4,4-Dimethyl-5alpha-cholesta-8,14,24-trien-3beta-ol + Formate + 3 [Oxidized NADPH---hemoprotein reductase] + 4 H2O (R05640, EC 1.14.14.154). Catalysed by sterol 14alpha-demethylase: 128904732.
6) 4,4-Dimethyl-5alpha-cholesta-8,14,24-trien-3beta-ol => 14-Demethyllanosterol. 14-Demethyllanosterol + NADP+ <=> 4,4-Dimethyl-5alpha-cholesta-8,14,24-trien-3beta-ol + NADPH + H+ (R05639, EC 1.3.1.70). Catalysed by Delta14-sterol reductase (lamin-B receptor): LBR (128906937).
7) 14-Demethyllanosterol => 4alpha-Methylzymosterol-4-carboxylate. 14-Demethyllanosterol + 6 Ferrocytochrome b5 + 3 Oxygen + 6 H+ <=> 4alpha-Methylzymosterol-4-carboxylate + 6 Ferricytochrome b5 + 4 H2O (R07509, EC 1.14.18.9). Catalysed by methylsterol monooxygenase: MSMO1 (128910489).
8) 4alpha-Methylzymosterol-4-carboxylate => 3-Keto-4-methylzymosterol. 4alpha-Methylzymosterol-4-carboxylate + NADP+ <=> 3-Keto-4-methylzymosterol + NADPH + H+ + CO2 (R07494, EC 1.1.1.170). Catalysed by sterol-4alpha-carboxylate 3-dehydrogenase (decarboxylating): NSDHL (128914871).
9) 3-Keto-4-methylzymosterol => 4alpha-Methylzymosterol. 3-Keto-4-methylzymosterol + NADPH + H+ <=> 4alpha-Methylzymosterol + NADP+ (R07495, EC 1.1.1.270). Catalysed by 17beta-estradiol 17-dehydrogenase / 3beta-hydroxysteroid 3-dehydrogenase: HSD17B7 (128914298).
10) 4alpha-Methylzymosterol => 4alpha-Carboxy-5alpha-cholesta-8,24-dien-3beta-ol. 4alpha-Methylzymosterol + 6 Ferrocytochrome b5 + 3 Oxygen + 6 H+ <=> 4alpha-Carboxy-5alpha-cholesta-8,24-dien-3beta-ol + 6 Ferricytochrome b5 + 4 H2O (R12403, EC 1.14.18.9). Catalysed by methylsterol monooxygenase: MSMO1.
11) 4alpha-Carboxy-5alpha-cholesta-8,24-dien-3beta-ol => Zymosterone. 4alpha-Carboxy-5alpha-cholesta-8,24-dien-3beta-ol + NADP+ <=> Zymosterone + NADPH + H+ + CO2 (R12404, EC 1.1.1.170). Catalysed by sterol-4alpha-carboxylate 3-dehydrogenase (decarboxylating): NSDHL.
12) Zymosterone => Zymosterol. Zymosterone + NADPH + H+ <=> Zymosterol + NADP+ (R12405, EC 1.1.1.270). Catalysed by 17beta-estradiol 17-dehydrogenase / 3beta-hydroxysteroid 3-dehydrogenase: HSD17B7.
13) Zymosterol <=> 5alpha-Cholest-8-en-3beta-ol. Zymosterol + NADPH + H+ <=> 5alpha-Cholest-8-en-3beta-ol + NADP+ (R07498, EC 1.3.1.72). Catalysed by Delta24-sterol reductase: DHCR24 (128914163).
14) 5alpha-Cholest-8-en-3beta-ol => Lathosterol. Reaction R03353. No gene is listed for this step.
15) Lathosterol => 7-Dehydrocholesterol. Lathosterol + 2 Ferrocytochrome b5 + Oxygen + 2 H+ <=> 7-Dehydrocholesterol + 2 Ferricytochrome b5 + 2 H2O (R07215, EC 1.14.19.20). Catalysed by Delta7-sterol 5-desaturase: SC5D (128918629).
16) 7-Dehydrocholesterol => Cholesterol. Cholesterol + NAD+ <=> 7-Dehydrocholesterol + NADH + H+ (R01451, EC 1.3.1.21). Catalysed by 7-dehydrocholesterol reductase: DHCR7 (128909493). Alternatively: Cholesterol + NADP+ <=> 7-Dehydrocholesterol + NADPH + H+ (R01456, EC 1.3.1.21). Catalysed by 7-dehydrocholesterol reductase: DHCR7.

Further reactions
  Obtusifoliol => 4alpha-Methyl-5alpha-ergosta-8,14,24(28)-trien-3beta-ol. Obtusifoliol + 3 [Reduced NADPH---hemoprotein reductase] + 3 Oxygen <=> 4alpha-Methyl-5alpha-ergosta-8,14,24(28)-trien-3beta-ol + Formate + 3 [Oxidized NADPH---hemoprotein reductase] + 4 H2O (R05731, EC 1.14.14.154). Catalysed by sterol 14alpha-demethylase: 128904732.
  Delta7-Avenasterol => 5-Dehydroavenasterol. Delta7-Avenasterol + 2 Ferrocytochrome b5 + Oxygen + 2 H+ <=> 5-Dehydroavenasterol + 2 Ferricytochrome b5 + 2 H2O (R07486, EC 1.14.19.20). Catalysed by Delta7-sterol 5-desaturase: SC5D.
  5-Dehydroavenasterol <=> Isofucosterol (R07487, EC 1.3.1.21). Catalysed by 7-dehydrocholesterol reductase: DHCR7.
  Isofucosterol => beta-Sitosterol. Isofucosterol + NADPH + H+ <=> beta-Sitosterol + NADP+ (R07488, EC 1.3.1.-). Catalysed by Delta24-sterol reductase: DHCR24.
  Episterol => 5-Dehydroepisterol. Episterol + 2 Ferrocytochrome b5 + Oxygen + 2 H+ <=> 5-Dehydroepisterol + 2 Ferricytochrome b5 + 2 H2O (R07491, EC 1.14.19.20). Catalysed by Delta7-sterol 5-desaturase: SC5D.
  5-Dehydroepisterol <=> 24-Methylenecholesterol (R07492, EC 1.3.1.21). Catalysed by 7-dehydrocholesterol reductase: DHCR7.
  24-Methylenecholesterol => Campesterol. 24-Methylenecholesterol + NADPH + H+ <=> Campesterol + NADP+ (R07493, EC 1.3.1.-). Catalysed by Delta24-sterol reductase: DHCR24.
  Vitamin D3 => Calcidiol. Calcidiol + [Oxidized NADPH---hemoprotein reductase] + H2O <=> Vitamin D3 + [Reduced NADPH---hemoprotein reductase] + Oxygen (R03611, EC 1.14.14.24). Catalysed by vitamin D 25-hydroxylase: 128909395.
  Episterol => 5,7,24(28)-Ergostatrienol. Episterol + 2 Ferrocytochrome b5 + Oxygen + 2 H+ <=> 5,7,24(28)-Ergostatrienol + 2 Ferricytochrome b5 + 2 H2O (R07505). Catalysed by Delta7-sterol 5-desaturase: SC5D.
  24-Methylenecholesterol => 24-epi-Campesterol. 24-Methylenecholesterol + NADPH + H+ <=> 24-epi-Campesterol + NADP+ (R11096, EC 1.3.1.-). Catalysed by Delta24-sterol reductase: DHCR24.
  Lanosterol <=> 24,25-Dihydrolanosterol. Lanosterol + NADPH + H+ <=> 24,25-Dihydrolanosterol + NADP+ (R03689, EC 1.3.1.72). Catalysed by Delta24-sterol reductase: DHCR24.
  Lanosterol => 4,4-Dimethyl-5alpha-cholesta-8,14,24-trien-3beta-ol. Lanosterol + 6 Reduced ferredoxin + 6 H+ + 3 Oxygen <=> 4,4-Dimethyl-5alpha-cholesta-8,14,24-trien-3beta-ol + Formate + 6 Oxidized ferredoxin + 4 H2O (R12323, EC 1.14.15.36). Catalysed by sterol 14alpha-demethylase: 128904732.
  14-Demethyllanosterol <=> 4,4-Dimethyl-5alpha-cholesta-8-en-3beta-ol. 14-Demethyllanosterol + NADPH + H+ <=> 4,4-Dimethyl-5alpha-cholesta-8-en-3beta-ol + NADP+ (R07499, EC 1.3.1.72). Catalysed by Delta24-sterol reductase: DHCR24.
  7-Dehydrodesmosterol <=> 7-Dehydrocholesterol. 7-Dehydrodesmosterol + NADPH + H+ <=> 7-Dehydrocholesterol + NADP+ (R07507, EC 1.3.1.72). Catalysed by Delta24-sterol reductase: DHCR24.
  Lathosterol <=> 5alpha-Cholesta-7,24-dien-3beta-ol. Lathosterol + NADP+ <=> 5alpha-Cholesta-7,24-dien-3beta-ol + NADPH + H+ (R05703, EC 1.3.1.72). Catalysed by Delta24-sterol reductase: DHCR24.
  Cholesterol <=> Desmosterol. Cholesterol + NADP+ <=> Desmosterol + H+ + NADPH (R01457, EC 1.3.1.72). Catalysed by Delta24-sterol reductase: DHCR24.
  Cholesterol <=> Cholesterol ester. Acyl-CoA + Cholesterol <=> CoA + Cholesterol ester (R01461, EC 2.3.1.26). Catalysed by sterol O-acyltransferase: SOAT1 (128914060).
  Cholesterol ester => Cholesterol. Cholesterol ester + H2O <=> Cholesterol + Fatty acid (R01462, EC 3.1.1.13). Catalysed by lysosomal acid lipase/cholesteryl ester hydrolase: 128910961, 128911113, 128911607; bile salt-stimulated lipase: 128917435, 128917437.
  Calcidiol => Secalciferol. Calcidiol + 2 Reduced adrenal ferredoxin + 2 H+ + Oxygen <=> Secalciferol + 2 Oxidized adrenal ferredoxin + H2O (R09516, EC 1.14.15.16). Catalysed by vitamin D3 24-hydroxylase: 128916821.
  Calcitriol => Calcitetrol. Calcitriol + 2 Reduced adrenal ferredoxin + 2 H+ + Oxygen <=> Calcitetrol + 2 Oxidized adrenal ferredoxin + H2O (R09515, EC 1.14.15.16). Catalysed by vitamin D3 24-hydroxylase: 128916821.
